Cobalamin transport and metabolism - Talpa occidentalis (Iberian mole)
KEGG pathway tod04980
Organism: Talpa occidentalis (Iberian mole) (Eukaryotes > Animals > Mammals > Eulipotyphla)
Projected from a reference pathway through KEGG orthologs, so not all of it need apply to this organism.
Class: Organismal Systems > Digestive system

Interactions and regulation (reference wiring, genes placed by orthology)
TCN1 binds Cyanocobalamin/Methylcobalamin/Cobamide coenzyme.
ZNF76/ZNF143 binds HCFC1.
ZNF76/ZNF143 is linked to THAP11 (relation type not given).
HCFC1 induces expression of MMACHC.
MMAB activates Cob(II)alamin by binding.
Cobamide coenzyme activates MMUT.
Cobamide coenzyme binds MMAA.
MMAA binds MMUT.
CBLIF binds Cyanocobalamin/Methylcobalamin/Cobamide coenzyme.
TCN2 binds Cyanocobalamin/Methylcobalamin/Cobamide coenzyme.
TCN2 binds CD320.
CD320 binds TCN2.
TCN2 dissociates from Cyanocobalamin/Methylcobalamin/Cobamide coenzyme.
Hydroxocobalamin/Cyanocobalamin/Methylcobalamin activates MMACHC by binding.
Cob(II)alamin binds MMADHC.
Cob(II)alamin activates MMADHC by binding.
MMADHC changes state to Cob(II)alamin.
[Methionine synthase]-cob(II)alamin activates MTRR by binding.

Genes
119244120: methionine synthase-like [K00548; EC 2.1.1.13]
119244573: methionine synthase [K00548; EC 2.1.1.13]
MTRR (119260625): methionine synthase reductase isoform X1 [K00597; EC 1.16.1.8]
MMAB (119244878): corrinoid adenosyltransferase MMAB isoform X1 [K00798; EC 2.5.1.17]
MMUT (119252548): methylmalonyl-CoA mutase, mitochondrial [K01847; EC 5.4.99.2]
ABCD4 (119239370): lysosomal cobalamin transporter ABCD4 isoform X1 [K05678; EC 7.6.2.8]
CD320 (119240353): CD320 antigen [K06734]
MMAA (119233808): GTPase [K07588; EC 3.6.5.-]
PRDX1 (119235974): peroxiredoxin-1 [K13279; EC 1.11.1.24]
119246098: LOW QUALITY PROTEIN: peroxiredoxin-1-like [K13279; EC 1.11.1.24]
CBLIF (119250550): gastric intrinsic factor [K14615]
LMBRD1 (119252605): LMBR1 domain-containing protein 1 [K14617]
MMACHC (119236402): cyanocobalamin reductase / alkylcobalamin dealkylase isoform X1 [K14618; EC 1.16.1.6, 2.5.1.151]
TCN2 (119244846): transcobalamin-2 [K14619]
HCFC1 (119245799): host cell factor 1 [K14966]
ZNF76 (119252375): zinc finger protein 143/76 [K20828]
ZNF143 (119255460): zinc finger protein 143/76 [K20828]
THAP11 (119250358): THAP domain-containing protein 11 [K23211]
TCN1 (119250549): transcobalamin-1 [K25741]
MMADHC (119255823): cobalamin trafficking protein CblD [K26006]
